Flp/Tad pili in Rhodocytophaga rosea 172606-1

Genome GCF_010119975.1 (Bacteroidota); 1 of 12 orthologous groups present.

- TadD, Flp/Tad pilus assembly pilotin TadD, contains TPR repeats (COG5010): GXP67_RS01410 (WP_162441513.1, 161 aa), GXP67_RS25400 (WP_262890519.1, 671 aa), GXP67_RS33320 (WP_162447118.1, 158 aa), GXP67_RS34710 (WP_162447376.1, 344 aa)
Not found in this genome: CpaA (COG4960), CpaB (COG3745), CpaC (COG4964), CpaE (COG4963), CpaF (COG4962), Flp (COG3847), RcpB (COG6008), TadB (COG4965), TadC (COG2064), TadE (COG4961), TadF (COG6007)
